2-deoxy-D-ribose 1-phosphate degradation in Arcanobacterium phocae

Class: Carbohydrate degradation. Proteins placed by automatic annotation (unreviewed entries).

Sub-pathway: D-glyceraldehyde 3-phosphate and acetaldehyde from 2-deoxy-alpha-D-ribose 1-phosphate
Step 2 of 2: deoxyribose-phosphate aldolase (EC 4.1.2.4). Genes: deoC (SAMN04489737_0973, A0A1H2LG44)
  2-deoxy-D-ribose 5-phosphate = D-glyceraldehyde 3-phosphate + acetaldehyde [RHEA:12821]
